L-histidine biosynthesis in Sedimentitalea arenosa

Class: Amino-acid biosynthesis. Proteins placed by automatic annotation (unreviewed entries).

Sub-pathway: L-histidine from 5-phospho-alpha-D-ribose 1-diphosphate
Step 1 of 9: ATP phosphoribosyltransferase (EC 2.4.2.17). Genes: JF290_12035 (A0A8J7IJA2)
  1-(5-phospho-beta-D-ribosyl)-ATP + diphosphate = 5-phospho-alpha-D-ribose 1-diphosphate + ATP [RHEA:18473]
Step 2 of 9: phosphoribosyl-ATP diphosphatase (EC 3.6.1.31). Genes: hisE (JF290_00305, A0A8J7LUR5)
  1-(5-phospho-beta-D-ribosyl)-ATP + H2O = 1-(5-phospho-beta-D-ribosyl)-5'-AMP + diphosphate + H(+) [RHEA:22828]
Step 3 of 9: phosphoribosyl-AMP cyclohydrolase (EC 3.5.4.19); phosphoribosyl-ATP diphosphatase (EC 3.6.1.31). Genes: hisI (JF290_08285, A0A8J7JGM9)
  1-(5-phospho-beta-D-ribosyl)-5'-AMP + H2O = 1-(5-phospho-beta-D-ribosyl)-5-[(5-phospho-beta-D-ribosylamino)methylideneamino]imidazole-4-carboxamide [RHEA:20049]
  1-(5-phospho-beta-D-ribosyl)-ATP + H2O = 1-(5-phospho-beta-D-ribosyl)-5'-AMP + diphosphate + H(+) [RHEA:22828]
Step 4 of 9: 1-(5-phosphoribosyl)-5-[(5-phosphoribosylamino)methylideneamino]imidazole-4-carboxamide isomerase (EC 5.3.1.16). Genes: hisA (JF290_18925, A0A8J7JCQ5), hisA (JF290_00320, A0A8J7LQN9)
  1-(5-phospho-beta-D-ribosyl)-5-[(5-phospho-beta-D-ribosylamino)methylideneamino]imidazole-4-carboxamide = 5-[(5-phospho-1-deoxy-D-ribulos-1-ylimino)methylamino]-1-(5-phospho-beta-D-ribosyl)imidazole-4-carboxamide [RHEA:15469]
Step 5 of 9: imidazole glycerol-phosphate synthase (EC 4.3.2.10). Genes: hisF (JF290_00310, A0A8J7J4U7)
  5-[(5-phospho-1-deoxy-D-ribulos-1-ylimino)methylamino]-1-(5-phospho-beta-D-ribosyl)imidazole-4-carboxamide + L-glutamine = D-erythro-1-(imidazol-4-yl)glycerol 3-phosphate + 5-amino-1-(5-phospho-beta-D-ribosyl)imidazole-4-carboxamide + L-glutamate + H(+) [RHEA:24793]
Step 5 of 9: imidazole glycerol-phosphate synthase (EC 4.3.2.10); glutaminase (EC 3.5.1.2). Genes: hisH (JF290_00330, A0A8J7LZA8)
  5-[(5-phospho-1-deoxy-D-ribulos-1-ylimino)methylamino]-1-(5-phospho-beta-D-ribosyl)imidazole-4-carboxamide + L-glutamine = D-erythro-1-(imidazol-4-yl)glycerol 3-phosphate + 5-amino-1-(5-phospho-beta-D-ribosyl)imidazole-4-carboxamide + L-glutamate + H(+) [RHEA:24793]
  L-glutamine + H2O = L-glutamate + NH4(+) [RHEA:15889]
Step 6 of 9: imidazoleglycerol-phosphate dehydratase (EC 4.2.1.19). Genes: hisB (JF290_00335, A0A8J7IRP5)
  D-erythro-1-(imidazol-4-yl)glycerol 3-phosphate = 3-(imidazol-4-yl)-2-oxopropyl phosphate + H2O [RHEA:11040]
Step 7 of 9: histidinol-phosphate transaminase (EC 2.6.1.9). Genes: hisC (JF290_11860, A0A8J7LRV6)
  L-histidinol phosphate + 2-oxoglutarate = 3-(imidazol-4-yl)-2-oxopropyl phosphate + L-glutamate [RHEA:23744]
Step 9 of 9: histidinol dehydrogenase (EC 1.1.1.23). Genes: hisD (JF290_12970, A0A8J7LWN0)
  L-histidinol + 2 NAD(+) + H2O = L-histidine + 2 NADH + 3 H(+) [RHEA:20641]
